# Gzmbl1
Organism: Rattus norvegicus (translated from human by orthology)
Identifier: F1M7H8

Regulation collected from pathway and interaction resources:
Casp3 (Caspase-3) activates Gzmbl1 [BioGRID, HINT, HPRD, InnateDB, Wang; PMID 17283187, 11696597, 12745270, 15569669, 16415351, 16495481, 17008916, 17179148, 19103589, 8700869, 8755496, 9233763, 9694885]
Serpinb9 inhibits Gzmbl1 [HINT, HPRD, InnateDB, SPIKE, Wang; PMID 16547231, 8910377, 11278311, 11485349, 15494398, 16405655, 17116752, 9182575, 9774654, 16189514]
Serpinb9b inhibits Gzmbl1 [HINT, HPRD, InnateDB, SPIKE, Wang; PMID 16547231, 8910377, 11278311, 11485349, 15494398, 16405655, 17116752, 9182575, 9774654, 16189514]
Serpinb9d inhibits Gzmbl1 [HINT, HPRD, InnateDB, SPIKE, Wang; PMID 16547231, 8910377, 11278311, 11485349, 15494398, 16405655, 17116752, 9182575, 9774654, 16189514]
Npm1 (Nucleophosmin) activates Gzmbl1 [InnateDB, Wang; PMID 19103589]
Prkdc acts on Gzmbl1 [HPRD, PhosphoPoint; PMID 9586635]
Ptk2 acts on Gzmbl1 [HPRD, PhosphoPoint; PMID 9642276]
Signalling regulators without a cited paper, each activates Gzmbl1: A0A8I5ZPS7, A0A8I6G778, A6HDP1, A6KH89, A6KH90, B2m, Cxcl12, Gh1, Il12rb1, Il12rb2, Il2, Il2ra, Il2rb, Il2rg, Il6, Jak2, Lbr, Tgm1, Tyk2 [Wang]
Signalling regulators without a cited paper, each inhibits Gzmbl1: A6KQR3 [Wang]
Jun (Transcription factor Jun) induces transcription of Gzmbl1 [NTNU.Curated; PMID 12700414, 2233710, 9857074]
Mitf induces transcription of Gzmbl1 [ExTRI, TFactS; PMID 1999537, 9558376]
Cebpz induces transcription of Gzmbl1 [TRRUST, DoRothEA confidence D; PMID 9857074]
Creb1 (Cyclic AMP-responsive element-binding protein 1) induces transcription of Gzmbl1 [ExTRI, NTNU.Curated; PMID 18724371]
Ikzf1 induces transcription of Gzmbl1 [ExTRI, NTNU.Curated; PMID 9857074]
Runx3 induces transcription of Gzmbl1 [NTNU.Curated; PMID 19139168]
Transcription factors without a cited paper, each regulates transcription of Gzmbl1: Ets1 [PAZAR, RegNetwork, TRED, DoRothEA confidence A]
Binding partners, no direction known: Cd2ap [HINT, InnateDB; PMID 17283187, 19103589]; Gzmbl1 [HINT, HPRD; PMID 11209755]; Ip6k2 [CA1, Cui2007, Wang; PMID 11516400]; Parp1 [HINT, HPRD, InnateDB; PMID 12745270, 16798735, 9586635]; Prf1 [HINT, HPRD, SPIKE; PMID 11911826, 8770355]; Ssb [HINT, InnateDB; PMID 16178869, 17945310]; Ssbl1 [HINT, InnateDB; PMID 16178869, 17945310]